Carbon fixation pathways in prokaryotes - Shewanella avicenniae
KEGG pathway savi00720
Organism: Shewanella avicenniae (Prokaryotes > Bacteria > other Gammaproteobacteria > Shewanella)
The steps and any description are KEGG's general ones. This genome's genes are matched to them by orthology.
Only part of this genome's gene assignments is listed here.
Class: Metabolism > Energy metabolism

Carbon fixation is an important pathway for autotrophs living in various environments. Plants and cyanobacteria fix CO2 as organic compounds using solar energy mainly by the reductive pentose phosphate cycle (also called Calvin cycle, Calvin-Benson cycle, or Calvin-Benson-Bassham cycle). There are, at least, five additional carbon fixation pathways known to exist in autotrophic bacteria and archaea, which differ in reducing compounds, energy source, and oxygen sensitivity of enzymes. (i) The reductive citric acid cycle (Arnon-Buchanan cycle) is found in microaerophiles and anaerobes, such as green sulfur bacteria. In one complete turn of this cycle, four molecules of CO2 are fixed by the enzymes that are sensitive to oxygen, resulting in the production of one molecule of oxaloacetate, which is itself an intermediate of the cycle. (ii) The reductive acetyl-CoA pathway (Wood-Ljungdahl pathway) is found in strictly anaerobic bacteria and archaea (Proteobacteria, Planctomycetes, Spirochaetes, and Euryarchaeota), some of which are methane-forming. A bifunctional enzyme, carbon monoxide dehydrogenase/acetyl-CoA synthase, catalyzes the reactions from CO2 to CO and from CO2 to a methyl group, and then to generate acetyl-CoA. (iii) The 3-hydroxypropionate bicycle is found in some green non-sulphur bacteria of the family Chloroflexaceae. In one complete turn of this bicycle, three molecules of bicarbonate are converted into one molecule of pyruvate. In addition, this bicycle provides the secondary benefit of useful intermediates for biosynthesis: acetyl-CoA, glyoxylate, and succinyl-CoA. (iv) The hydroxypropionate-hydroxybutyrate cycle is found in aerobic Crenarchaeota, Acidianus, Metallosphaera, and Sulfolobales. Some of the intermediates and the carboxylation reactions are the same as in the 3-hydroxypropionate bicycle. One complete turn of this cycle generates two molecules of acetyl-CoA, one of which is reutilized in the the cycle and the other is removed for cell material biosynthesis. (v) The dicarboxylate-hydroxybutyrate cycle was named after its intermediates: succinate (a kind of dicarboxylate) and hydroxybutyrate. This cycle has been found only in Ignicoccus hospitals, a strictly anaerobic hyperthermophilic archaea. Recent genome study suggests that this cycle may exist in Desulfurococcales (to which Ignicoccus belongs) and Thermoproteales (a taxon close to the origin of archaea). The first half of the cycle, from acetyl-CoA to succinate-CoA, corresponds to the reductive citric acid cycle and the latter half of the cycle, from succinate-CoA to two molecules of acetyl-CoA, corresponds to the hydroxypropionate-hydroxybutyrate cycle.

Phosphate acetyltransferase-acetate kinase pathway, acetyl-CoA => acetate (module M00579, complete in this genome)
Step 1: Acetyl-CoA <=> Acetyl phosphate. Acetyl-CoA + Orthophosphate <=> CoA + Acetyl phosphate (R00230, EC 2.3.1.8). Catalysed by phosphate acetyltransferase: pta (JYB87_10915).
Step 2: Acetyl phosphate <=> Acetate. ATP + Acetate <=> ADP + Acetyl phosphate (R00315, EC 2.7.2.1). Catalysed by acetate kinase: JYB87_10910.

Reductive citrate cycle (Arnon-Buchanan cycle) (module M00173, partly present)
Step 1: Acetyl-CoA => Pyruvate. Reaction R01196 or R10866.
Step 2: Pyruvate => Phosphoenolpyruvate. ATP + Pyruvate + H2O <=> AMP + Phosphoenolpyruvate + Orthophosphate (R00199, EC 2.7.9.2). Catalysed by pyruvate, water dikinase: ppsA (JYB87_09685).
Step 3: Phosphoenolpyruvate => Oxaloacetate. Orthophosphate + Oxaloacetate <=> H2O + Phosphoenolpyruvate + CO2 (R00345, EC 4.1.1.31). Catalysed by phosphoenolpyruvate carboxylase: ppc (JYB87_17200).
Alternative to steps 2-3: Pyruvate => Oxaloacetate. ATP + Pyruvate + HCO3- <=> ADP + Orthophosphate + Oxaloacetate (R00344, EC 6.4.1.1). Catalysed by pyruvate carboxylase subunit A: JYB87_02955; pyruvate carboxylase subunit B: oadA (JYB87_02960).
Step 4: Oxaloacetate => (S)-Malate. (S)-Malate + NAD+ <=> Oxaloacetate + NADH + H+ (R00342, EC 1.1.1.37). Catalysed by malate dehydrogenase: mdh (JYB87_14265).
Step 5: (S)-Malate <=> Fumarate. (S)-Malate <=> Fumarate + H2O (R01082, EC 4.2.1.2). Catalysed by fumarate hydratase, class I: JYB87_02935, JYB87_09450.
Step 6: Fumarate <=> Succinate. Quinone + Succinate <=> Hydroquinone + Fumarate (R02164, EC 1.3.5.1). Catalysed by succinate dehydrogenase flavoprotein subunit: JYB87_16390; succinate dehydrogenase flavoprotein subunit: sdhA (JYB87_11475); succinate dehydrogenase iron-sulfur subunit: JYB87_11470; succinate dehydrogenase cytochrome b subunit: sdhC (JYB87_11485); succinate dehydrogenase membrane anchor subunit: sdhD (JYB87_11480); succinate dehydrogenase flavoprotein subunit: frdA (JYB87_14765); succinate dehydrogenase iron-sulfur subunit: JYB87_14760; succinate dehydrogenase subunit C: frdC (JYB87_14755); succinate dehydrogenase subunit D: frdD (JYB87_14750); succinate dehydrogenase iron-sulfur subunit: JYB87_16385; succinate dehydrogenase subunit C: JYB87_16395, JYB87_16400.
Step 7: Succinate => Succinyl-CoA. ATP + Succinate + CoA <=> ADP + Orthophosphate + Succinyl-CoA (R00405, EC 6.2.1.5). Catalysed by succinyl-CoA synthetase alpha subunit: sucD (JYB87_11450); succinyl-CoA synthetase beta subunit: sucC (JYB87_11455).
Step 8: Succinyl-CoA => 2-Oxoglutarate. Reaction R01197.
Step 9: 2-Oxoglutarate => Isocitrate. Isocitrate + NADP+ <=> 2-Oxoglutarate + CO2 + NADPH + H+ (R00267, EC 1.1.1.42). Catalysed by isocitrate dehydrogenase: JYB87_10415.
Step 10: Isocitrate => cis-Aconitate. Isocitrate <=> cis-Aconitate + H2O (R01900, EC 4.2.1.3). Catalysed by aconitate hydratase 2 / 2-methylisocitrate dehydratase: acnB (JYB87_01860).
Step 11: cis-Aconitate => Citrate. Citrate <=> cis-Aconitate + H2O (R01325, EC 4.2.1.3). Catalysed by aconitate hydratase 2 / 2-methylisocitrate dehydratase: acnB.
Step 12: Citrate => (3S)-Citryl-CoA. Reaction R01322.
Step 13: (3S)-Citryl-CoA => Oxaloacetate + Acetyl-CoA. Reaction R00354.

Further reactions
Acetoacetyl-CoA => Acetyl-CoA. 2 Acetyl-CoA <=> CoA + Acetoacetyl-CoA (R00238, EC 2.3.1.9). Catalysed by acetyl-CoA C-acetyltransferase: JYB87_06855.
CO2 => Formate. CO2 + Hydrogen <=> Formate (R12754, EC 1.17.98.5). Catalysed by formate dehydrogenase (hydrogenase) / hydrogen-dependent carbon dioxide reductase: fdhF (JYB87_04715).
Formate + Tetrahydrofolate => 10-Formyltetrahydrofolate. Tetrahydrofolate + Formate + ATP <=> ADP + Orthophosphate + 10-Formyltetrahydrofolate (R00943, EC 6.3.4.3). Catalysed by formate--tetrahydrofolate ligase: JYB87_16610.
10-Formyltetrahydrofolate => 5,10-Methenyltetrahydrofolate. 5,10-Methenyltetrahydrofolate + H2O <=> 10-Formyltetrahydrofolate + H+ (R01655, EC 3.5.4.9). Catalysed by methylenetetrahydrofolate dehydrogenase (NADP+) / methenyltetrahydrofolate cyclohydrolase: folD (JYB87_06630).
5,10-Methenyltetrahydrofolate => 5,10-Methylenetetrahydrofolate. 5,10-Methylenetetrahydrofolate + NADP+ <=> 5,10-Methenyltetrahydrofolate + NADPH (R01220, EC 1.5.1.5). Catalysed by methylenetetrahydrofolate dehydrogenase (NADP+) / methenyltetrahydrofolate cyclohydrolase: folD.
5,10-Methylenetetrahydrofolate => 5-Methyltetrahydrofolate. 5-Methyltetrahydrofolate + NAD+ <=> 5,10-Methylenetetrahydrofolate + NADH + H+ (R07168, EC 1.5.1.54). Catalysed by methylenetetrahydrofolate reductase (NADH): metF (JYB87_15690).
Fumarate <=> Succinate. Succinate + 2 Ferricytochrome c <=> Fumarate + 2 Ferrocytochrome c (R13137, EC 1.3.2.4). Catalysed by fumarate reductase (cytochrome): JYB87_03940.
Acetate => Acetyl-CoA. ATP + Acetate + CoA <=> AMP + Diphosphate + Acetyl-CoA (R00235, EC 6.2.1.1). Catalysed by acetyl-CoA synthetase: acs (JYB87_09750).

Modules complete in this genome
Phosphate acetyltransferase-acetate kinase pathway, acetyl-CoA => acetate (M00579)
